Riboflavin metabolism - Andreesenella formicacetica
KEGG pathway cfm00740
Organism: Andreesenella formicacetica (Prokaryotes > Bacteria > Clostridia > Andreesenella)
Projected from a reference pathway through KEGG orthologs, so not all of it need apply to this organism.
Class: Metabolism > Metabolism of cofactors and vitamins

Riboflavin biosynthesis, plants and bacteria, GTP => riboflavin/FMN/FAD (module M00125, partly present):
1. GTP => 2,5-Diamino-6-(5-phospho-D-ribosylamino)pyrimidin-4(3H)-one. GTP + 4 H2O <=> Formate + 2,5-Diamino-6-(5-phospho-D-ribosylamino)pyrimidin-4(3H)-one + 2 Orthophosphate (R00425, EC 3.5.4.25). Catalysed by 3,4-dihydroxy 2-butanone 4-phosphate synthase / GTP cyclohydrolase II: BJL90_03420.
2. 2,5-Diamino-6-(5-phospho-D-ribosylamino)pyrimidin-4(3H)-one => 5-Amino-6-(5'-phosphoribosylamino)uracil. 2,5-Diamino-6-(5-phospho-D-ribosylamino)pyrimidin-4(3H)-one + H2O <=> 5-Amino-6-(5'-phosphoribosylamino)uracil + Ammonia (R03459, EC 3.5.4.26). Catalysed by diaminohydroxyphosphoribosylaminopyrimidine deaminase / 5-amino-6-(5-phosphoribosylamino)uracil reductase: BJL90_03430.
3. 5-Amino-6-(5'-phosphoribosylamino)uracil => 5-Amino-6-(5'-phospho-D-ribitylamino)uracil. 5-Amino-6-(5'-phospho-D-ribitylamino)uracil + NADP+ <=> 5-Amino-6-(5'-phosphoribosylamino)uracil + NADPH + H+ (R03458, EC 1.1.1.193). Catalysed by diaminohydroxyphosphoribosylaminopyrimidine deaminase / 5-amino-6-(5-phosphoribosylamino)uracil reductase: BJL90_03430.
4. 5-Amino-6-(5'-phospho-D-ribitylamino)uracil => 5-Amino-6-(1-D-ribitylamino)uracil. Reaction R07280. No gene is listed for this step.
5. New starting compound: D-Ribulose 5-phosphate => L-3,4-Dihydroxybutan-2-one 4-phosphate. D-Ribulose 5-phosphate <=> L-3,4-Dihydroxybutan-2-one 4-phosphate + Formate (R07281, EC 4.1.99.12). Catalysed by 3,4-dihydroxy 2-butanone 4-phosphate synthase / GTP cyclohydrolase II: BJL90_03420.
6. 5-Amino-6-(1-D-ribitylamino)uracil + L-3,4-Dihydroxybutan-2-one 4-phosphate => 6,7-Dimethyl-8-(D-ribityl)lumazine. 5-Amino-6-(1-D-ribitylamino)uracil + L-3,4-Dihydroxybutan-2-one 4-phosphate <=> 6,7-Dimethyl-8-(D-ribityl)lumazine + 2 H2O + Orthophosphate (R04457, EC 2.5.1.78). Catalysed by 6,7-dimethyl-8-ribityllumazine synthase: BJL90_03415.
7. 6,7-Dimethyl-8-(D-ribityl)lumazine => Riboflavin. 2 6,7-Dimethyl-8-(D-ribityl)lumazine <=> Riboflavin + 5-Amino-6-(1-D-ribitylamino)uracil (R00066, EC 2.5.1.9). Catalysed by riboflavin synthase: BJL90_03425.
8. Riboflavin => FMN. ATP + Riboflavin <=> ADP + FMN (R00549, EC 2.7.1.26). Catalysed by riboflavin kinase / FMN adenylyltransferase: BJL90_16300.
9. FMN => FAD. ATP + FMN <=> Diphosphate + FAD (R00161, EC 2.7.7.2). Catalysed by riboflavin kinase / FMN adenylyltransferase: BJL90_16300.

Further reactions:
Dimethylallyl diphosphate => Dimethylallyl phosphate. Dimethylallyl diphosphate + H2O <=> Dimethylallyl phosphate + Orthophosphate (R12896, EC 3.6.1.-). Catalysed by ADP-ribose diphosphatase: BJL90_15255.
Prenol => Dimethylallyl phosphate. Prenol + ATP <=> Dimethylallyl phosphate + ADP (R12897, EC 2.7.1.-). Catalysed by hydroxyethylthiazole kinase: BJL90_19510.
